Viral carcinogenesis - Ailuropoda melanoleuca (giant panda)
KEGG pathway aml05203
Organism: Ailuropoda melanoleuca (giant panda) (Eukaryotes > Animals > Mammals > Carnivora)
Genes are placed on KEGG's reference pathway by orthology. The organism may not use every step.
Class: Human Diseases > Cancer: overview

There is a strong association between viruses and the development of human malignancies. We now know that at least six human viruses, Epstein-Barr virus (EBV), hepatitis B virus (HBV), hepatitis C virus (HCV), human papilloma virus (HPV), human T-cell lymphotropic virus (HTLV-1) and Kaposi's associated sarcoma virus (KSHV) contribute to 10-15% of the cancers worldwide. Via expression of many potent oncoproteins, these tumor viruses promote an aberrant cell-proliferation via modulating cellular cell-signaling pathways and escape from cellular defense system such as blocking apoptosis. Human tumor virus oncoproteins can also disrupt pathways that are necessary for the maintenance of the integrity of host cellular genome. Viruses that encode such activities can contribute to initiation as well as progression of human cancers.

Interactions and regulation (reference wiring, genes placed by orthology)
  MDM2 inhibits TP53.
  EP300/CREBBP inhibits TP53.
  PSMC1 inhibits RB1.

Genes
  PIK3CB (100463775): phosphatidylinositol-4,5-bisphosphate 3-kinase, catalytic subunit beta [K00922; EC 2.7.1.153]
  SP100 (100463809): nuclear autoantigen Sp-100 isoform X1 [K15413]
  RBL2 (100463875): retinoblastoma-like protein 2-like [K16332]
  YWHAG (100464004): 14-3-3 protein gamma-like [K16198]
  100464112: histone H2B type 1-C/E/F/G/I [K11252]
  100464188: LOW QUALITY PROTEIN: histone H2B type 1-C/E/F/G/I [K11252]
  NRAS (100464196): GTPase NRas-like [K07828]
  100464367: histone H4 [K11254]
  DDX3X (100464548): DEAD (Asp-Glu-Ala-Asp) box polypeptide 3, X-linked [K11594; EC 5.6.2.7]
  ATP6V0D1 (100464651): v-type proton ATPase subunit d 1-like [K02146]
  100464796: c-C chemokine receptor type 3-like [K04178]
  TRAF1 (100464979): TNF receptor-associated factor 1 [K03172]
  REL (100465027): proto-oncogene c-Rel isoform X2 [K09254]
  100465045: c-C chemokine receptor type 5-like [K04180]
  CDC42 (100465076): cell division control protein 42 homolog [K04393]
  100465110: histone H4 [K11254]
  100465141: general transcription factor IIH subunit 2-like [K03142]
  SNW1 (100465183): SNW domain-containing protein 1-like [K06063]
  100465442: histone H2B type 1-C/E/F/G/I [K11252]
  CREB3L3 (100465448): cyclic AMP-responsive element-binding protein 3-like protein 3-like [K09048]
  100465524: LOW QUALITY PROTEIN: patr class I histocompatibility antigen, CH28 alpha chain-like [K06751]
  RAC1 (100465648): ras-related C3 botulinum toxin substrate 1 [K04392]
  100465943: histone H4 [K11254]
  HDAC3 (100466134): histone deacetylase 3 [K11404; EC 3.5.1.98]
  YWHAB (100466234): 14-3-3 protein beta/alpha-like [K16197]
  100466374: class I histocompatibility antigen [K06751]
  TRAF3 (100466406): TNF receptor-associated factor 3-like [K03174]
  GTF2B (100466566): transcription initiation factor IIB-like [K03124]
  100466624: histone H2B type 2-E [K11252]
  100466870: histone H2B type 1-M [K11252]
  100466939: histone H4 [K11254]
  NFKBIA (100466997): NF-kappa-B inhibitor alpha-like [K04734]
  100467119: histone H2B type 1-C/E/F/G/I [K11252]
  100467125: histone H2B type 1-J [K11252]
  ACTN4 (100467263): alpha-actinin-4-like [K05699]
  100467440: histone H2B type 1-C/E/F/G/I [K11252]
  RBPJL (100467477): recombining binding protein suppressor of hairless-like protein-like [K06053]
  YWHAH (100467650): 14-3-3 protein eta-like [K16198]
  CDKN1B (100467824): cyclin-dependent kinase inhibitor 1B-like [K06624]
  CHEK1 (100467858): checkpoint kinase 1 [K02216; EC 2.7.11.1]
  100467878: histone H2B type 1-C/E/F/G/I [K11252]
  NFKB1 (100467906): nuclear factor NF-kappa-B p105 subunit [K02580]
  PIK3R3 (100467916): phosphatidylinositol 3-kinase regulatory subunit gamma-like [K02649]
  100468151: histone H2B type 1-A [K11252]
  HDAC5 (100468249): histone deacetylase 5 isoform X1 [K11406; EC 3.5.1.98]
  PRKACA (100468252): cAMP-dependent protein kinase catalytic subunit alpha-like [K04345; EC 2.7.11.11]
  DDB1 (100468274): damage-specific DNA binding protein 1, 127kDa [K10610]
  CDK2 (100468314): cell division protein kinase 2-like [K02206; EC 2.7.11.22]
  100468404: histone H2B type 1-A [K11252]
  TBPL1 (100468425): TATA box-binding protein-like protein 1-like [K03120]
  TP53 (100468516): cellular tumor antigen p53-like [K04451]
  EP300 (100468694): E1A binding protein p300 [K04498; EC 2.3.1.48]
  KAT2A (100468755): histone acetyltransferase KAT2A-like [K06062; EC 2.3.1.48]
  USP7 (100468835): ubiquitin carboxyl-terminal hydrolase 7 isoform X1 [K11838; EC 3.4.19.12]
  100468878: histone H2B type 1-C/E/F/G/I [K11252]
  HDAC9 (100468902): histone deacetylase 9 isoform X11 [K11409; EC 3.5.1.98]
  GRB2 (100468916): growth factor receptor-bound protein 2-like [K04364]
  100468944: histone H4 [K11254]
  CASP3 (100469056): caspase-3-like [K02187; EC 3.4.22.56]
  EIF2AK2 (100469151): interferon-induced [K16195; EC 2.7.11.1]
  100469194: histone H2B type 1-K [K11252]
  100469449: LOW QUALITY PROTEIN: histone H2B type 1-K [K11252]
  PRKACB (100469628): cAMP-dependent protein kinase catalytic subunit beta-like [K04345; EC 2.7.11.11]
  100469649: LOW QUALITY PROTEIN: SNW domain-containing protein 1-like [K06063]
  100469683: signal transducer and activator of transcription 5A-like [K11223]
  CCND1 (100469787): g1/S-specific cyclin-D1-like [K04503]
  STAT3 (100469938): signal transducer and activator of transcription 3 (acute-phase response factor) [K04692]
  MAPK1 (100470035): mitogen-activated protein kinase 1-like [K04371; EC 2.7.11.24]
  100470211: histone H2B type 1-C/E/F/G/I [K11252]
  IKBKG (100470223): inhibitor of kappa light polypeptide gene enhancer in B-cells, kinase gamma [K07210]
  AIME-128 (100470568): DLA class I histocompatibility antigen, A9/A9 alpha chain [K06751]
  VDAC3 (100470763): voltage-dependent anion-selective channel protein 3-like [K15041]
  CREB3L1 (100470867): cyclic AMP-responsive element-binding protein 3-like protein 1-like [K09048]
  100470965: late histone H2B.L4 [K11252]
  CCNE1 (100471009): cyclin E1 [K06626]
  BAX (100471095): apoptosis regulator BAX-like [K02159]
  IRF3 (100471184): interferon regulatory factor 3 [K05411]
  GTF2E2 (100471274): general transcription factor IIE subunit 2-like [K03137]
  100471319: histone H4 [K11254]
  EGR3 (100471334): early growth response protein 3 isoform X1 [K12497]
  POLB (100471432): DNA polymerase beta-like [K02330; EC 2.7.7.7, 4.2.99.-]
  100471469: LOW QUALITY PROTEIN: histone H2B type 1-K [K11252]
  CCND2 (100471517): g1/S-specific cyclin-D2-like [K10151]
  GTF2H1 (100471886): general transcription factor IIH, polypeptide 1, 62kDa [K03141]
  CREB3 (100472104): cyclic AMP-responsive element-binding protein 3-like [K09048]
  100472171: uncharacterized LOC100472171 [K06621]
  BAK1 (100472241): bcl-2 homologous antagonist/killer-like [K14021]
  ACTN1 (100472341): alpha-actinin-1-like [K05699]
  MAPK3 (100472388): mitogen-activated protein kinase 3-like [K04371; EC 2.7.11.24]
  C3 (100472549): complement C3-like [K03990]
  CASP8 (100472842): caspase 8, apoptosis-related cysteine peptidase [K04398; EC 3.4.22.61]
  GTF2A1L (100472985): TFIIA-alpha and beta-like factor [K03122]
  HPN (100473121): serine protease hepsin [K08665; EC 3.4.21.106]
  DNAJA3 (100473295): dnaJ homolog subfamily A member 3, mitochondrial isoform X2 [K09504]
  100473431: cyclin-dependent kinase 4 inhibitor B-like [K04685]
  JAK1 (100473460): Janus kinase 1 [K11217; EC 2.7.10.2]
  HRAS (100473836): GTPase HRas-like [K02833]
  CDC20 (100473900): cell division cycle protein 20 homolog [K03363]
  BAD (100473937): bcl2 antagonist of cell death-like [K02158]
  JAK3 (100474005): tyrosine-protein kinase JAK3-like [K11218; EC 2.7.10.2]
  IRF7 (100474086): interferon regulatory factor 7-like [K09447]
  TRAF2 (100474087): TRAF family member-associated NFKB activator [K03173; EC 2.3.2.27]
  SND1 (100474099): staphylococcal nuclease domain-containing protein 1 isoform X2 [K15979]
  ATF2 (100474135): activating transcription factor 2 [K04450]
  MRPS18B (100474242): 28S ribosomal protein S18b, mitochondrial [K16174]
  CREB5 (100474261): cyclic AMP-responsive element-binding protein 5-like [K09047]
  SRC (100474271): v-src sarcoma (Schmidt-Ruppin A-2) viral oncogene homolog (avian) [K05704; EC 2.7.10.2]
  HDAC7 (100474458): histone deacetylase 7 isoform X1 [K11408; EC 3.5.1.98]
  PXN (100474505): paxillin [K05760]
  SYK (100474543): tyrosine-protein kinase SYK-like [K05855; EC 2.7.10.2]
  SCRIB (100474554): protein scribble homolog [K16175]
  NFKB2 (100474781): nuclear factor of kappa light polypeptide gene enhancer in B-cells 2 (p49/p100) [K04469]
  PMAIP1 (100474991): phorbol-12-myristate-13-acetate-induced protein 1-like [K10131]
  CCR4 (100475059): c-C chemokine receptor type 4-like [K04179]
  UBE3A (100475107): ubiquitin protein ligase E3A [K10587; EC 2.3.2.26]
  CCNA1 (100475180): cyclin-A1-like [K06627]
  ATP6V0D2 (100475211): ATPase, H+ transporting, lysosomal 38kDa, V0 subunit d2 [K02146]
  PIK3R2 (100475291): phosphatidylinositol 3-kinase regulatory subunit beta-like [K02649]
  IRF9 (100475480): interferon regulatory factor 9-like [K04693]
  GTF2E1 (100475747): general transcription factor IIE subunit 1-like [K03136]
  TRAF5 (100475872): TNF receptor-associated factor 5 [K09849]
  ATF6B (100476017): activating transcription factor 6 beta [K09049]
  ATF4 (100476284): cyclic AMP-dependent transcription factor ATF-4-like [K04374]
  HNRNPK (100476377): heterogeneous nuclear ribonucleoprotein K-like [K12886]
  CDK6 (100476389): cyclin-dependent kinase 6 [K02091; EC 2.7.11.22]
  AIME-152 (100476691): class I histocompatibility antigen, Aime-152 [K06751]
  RHOA (100476723): transforming protein RhoA-like [K04513]
  HDAC11 (100476818): histone deacetylase 11 isoform X2 [K11418; EC 3.5.1.98]
  GTF2A1 (100477211): transcription initiation factor IIA subunit 1-like [K03122]
  CREB1 (100477711): cyclic AMP-responsive element-binding protein 1-like [K05870]
  RB1 (100477714): retinoblastoma 1 [K06618]
  HDAC1 (100477725): histone deacetylase 1-like [K06067; EC 3.5.1.98]
  CHD4 (100478235): LOW QUALITY PROTEIN: chromodomain-helicase-DNA-binding protein 4 [K11643; EC 5.6.2.-]
  RBL1 (100478297): retinoblastoma-like protein 1-like [K04681]
  HDAC2 (100478424): histone deacetylase 2-like [K06067; EC 3.5.1.98]
  HDAC4 (100478591): histone deacetylase 4 [K11406; EC 3.5.1.98]
  HDAC6 (100478725): histone deacetylase 6 isoform X1 [K11407; EC 3.5.1.98]
  STAT5B (100479246): signal transducer and activator of transcription 5B-like [K11224]
  PIK3CA (100479294): phosphatidylinositol-4 [K00922; EC 2.7.1.153]
  CCND3 (100479467): g1/S-specific cyclin-D3-like [K10152]
  MDM2 (100479481): e3 ubiquitin-protein ligase Mdm2-like [K06643; EC 2.3.2.27]
  LTBR (100479494): tumor necrosis factor receptor superfamily member 3-like [K03159]
  EGR2 (100479556): E3 SUMO-protein ligase EGR2 isoform X2 [K12496]
  PIK3CD (100479580): phosphatidylinositol-4 [K00922; EC 2.7.1.153]
  LYN (100479606): tyrosine-protein kinase Lyn-like [K05854; EC 2.7.10.2]
  H4C2 (100479771): histone H4 [K11254]
  HDAC10 (100479978): polyamine deacetylase HDAC10 isoform X1 [K18671; EC 3.5.1.98]
  CREBBP (100480008): CREB-binding protein-like [K04498; EC 2.3.1.48]
  SCIN (100480105): adseverin-like [K05768]
  RELA (100480158): transcription factor p65-like [K04735]
  SKP2 (100480437): S-phase kinase-associated protein 2, E3 ubiquitin protein ligase [K03875]
  RBPJ (100480511): recombining binding protein suppressor of hairless-like [K06053]
  CDK1 (100480564): cell division control protein 2 homolog [K02087; EC 2.7.11.22, 2.7.11.23]
  HDAC8 (100480623): histone deacetylase 8 isoform X8 [K11405; EC 3.5.1.98]
  CDK4 (100481236): cell division protein kinase 4-like [K02089; EC 2.7.11.22]
  100481255: histone H2B subacrosomal variant [K11252]
  H4C3 (100481285): histone H4 [K11254]
  CCR8 (100481381): c-C chemokine receptor type 8-like [K04183]
  DLG1 (100481489): discs, large homolog 1 (Drosophila) [K12076]
  100481535: histone H2B type 1-C/E/F/G/I [K11252]
  100481966: uncharacterized protein LOC100481966 [K11252]
  KAT2B (100482031): K(lysine) acetyltransferase 2B [K06062; EC 2.3.1.48]
  CCNA2 (100482271): cyclin A2 [K06627]
  100482289: histone H4 [K11254]
  100482301: histone H2B type 3-B [K11252]
  UBR4 (100482486): E3 ubiquitin-protein ligase UBR4 isoform X5 [K10691; EC 2.3.2.27]
  GSN (100482487): gelsolin [K05768]
  100482539: histone H4 [K11254]
  VAC14 (100482603): protein VAC14 homolog isoform X2 [K15305]
  GTF2H3 (100482811): general transcription factor IIH subunit 3-like [K03143]
  TBP (100482953): TATA-box-binding protein-like [K03120]
  YWHAQ (100483021): 14-3-3 protein theta-like [K16197]
  IL6ST (100483131): interleukin 6 signal transducer (gp130, oncostatin M receptor) [K05060]
  100483305: histone H2B type 3-A [K11252]
  PSMC1 (100483435): 26S protease regulatory subunit 4-like [K03062]
  CREB3L2 (100483482): cAMP responsive element binding protein 3-like 2 [K09048]
  100483542: histone H2B type 1-C/E/F/G/I [K11252]
  TRADD (100483589): tumor necrosis factor receptor type 1-associated DEATH domain protein-like [K03171]
  CCNE2 (100483627): g1/S-specific cyclin-E2-like [K06626]
  PIK3R1 (100483828): phosphatidylinositol 3-kinase regulatory subunit alpha-like [K02649]
  JUN (100483834): transcription factor AP-1-like [K04448]
  AIME-1906 (100483904): class I histocompatibility antigen [K06751]
  KRAS (100483919): GTPase KRas-like [K07827]
  MAPKAPK2 (100483931): MAP kinase-activated protein kinase 2-like [K04443; EC 2.7.11.1]
  100484046: histone H2B type 2-E [K11252]
  SRF (100484237): serum response factor isoform X1 [K04378]
  YWHAZ (100484483): 14-3-3 protein zeta/delta-like [K16197]
  CREB3L4 (100484531): cyclic AMP-responsive element-binding protein 3-like protein 4-like [K09048]
  YWHAE (100484851): 14-3-3 protein epsilon-like [K06630]
  CDKN1A (100484923): cyclin-dependent kinase inhibitor 1-like [K06625]
  MAD1L1 (105234697): mitotic spindle assembly checkpoint protein MAD1 isoform X5 [K06679]
  105234948: histone H2B type 2-F [K11252]
  H2BK1 (105235968): late histone H2B.L4 [K11252]
  RANBP1 (105238228): ran-specific GTPase-activating protein isoform X1 [K15306]
  RASA2 (105240212): ras GTPase-activating protein 2 isoform X1 [K08053]
  GTF2H4 (105241836): general transcription factor IIH subunit 4 isoform X2 [K03144]
  105241843: LOW QUALITY PROTEIN: class I histocompatibility antigen, Gogo-B*0102 alpha chain [K06751]
  TBPL2 (105242046): TATA box-binding protein-like protein 2 [K03120]
  109488766: saoe class I histocompatibility antigen, A alpha chain-like [K06751]
  GTF2A2 (109490237): transcription initiation factor IIA subunit 2 [K03123]
  H2BC3 (109491083): histone H2B type 1-B [K11252]
  PKM (117795005): pyruvate kinase PKM isoform X1 [K00873; EC 2.7.1.40]
  H4C16 (117795041): histone H4 [K11254]
  117802190: histone H4 [K11254]
  117802250: histone H4 [K11254]

Related pathways
  Basal transcription factors; PPAR signaling pathway; MAPK signaling pathway; Chemokine signaling pathway; NF-kappa B signaling pathway; Cell cycle; p53 signaling pathway; Lysosome biogenesis; PI3K-Akt signaling pathway; Apoptosis; JAK-STAT signaling pathway; B cell receptor signaling pathway; Regulation of actin cytoskeleton; Hepatitis C; Hepatitis B; Human papillomavirus infection; Human T-cell leukemia virus 1 infection; Kaposi sarcoma-associated herpesvirus infection; Epstein-Barr virus infection
